# O-Antigen nucleotide sugar biosynthesis - Actinoalloteichus fjordicus
KEGG pathway acad00541
Organism: Actinoalloteichus fjordicus (Prokaryotes > Bacteria > Actinomycetota > Actinoalloteichus)
Genes are placed on KEGG's reference pathway by orthology. The organism may not use every step.
Class: Metabolism > Glycan biosynthesis and metabolism

## dTDP-L-Rha biosynthesis, Glc-1P => dTDP-L-Rha (module M00793, complete in this genome)
1) D-Glucose 1-phosphate => dTDP-glucose. dTTP + D-Glucose 1-phosphate <=> Diphosphate + dTDP-glucose (R02328, EC 2.7.7.24). Catalysed by glucose-1-phosphate thymidylyltransferase: UA74_02750.
2) dTDP-glucose => dTDP-4-oxo-6-deoxy-D-glucose. dTDP-glucose <=> dTDP-4-oxo-6-deoxy-D-glucose + H2O (R06513, EC 4.2.1.46). Catalysed by dTDP-glucose 4,6-dehydratase: UA74_10400, UA74_26685.
3) dTDP-4-oxo-6-deoxy-D-glucose <=> dTDP-4-dehydro-beta-L-rhamnose (R06514, EC 5.1.3.13). Catalysed by dTDP-4-dehydrorhamnose 3,5-epimerase: UA74_28815.
4) dTDP-4-dehydro-beta-L-rhamnose => dTDP-L-rhamnose. dTDP-L-rhamnose + NADP+ <=> dTDP-4-dehydro-beta-L-rhamnose + NADPH + H+ (R02777, EC 1.1.1.133). Catalysed by dTDP-4-dehydrorhamnose reductase: UA74_26680.

## ADP-LDmanHep biosynthesis, sedoheptulose-7P => ADP-LDmanHep (module M00064, partly present)
1) Sedoheptulose 7-phosphate <=> D-glycero-beta-D-manno-Heptose 7-phosphate (R05645, EC 5.3.1.28). Catalysed by D-sedoheptulose 7-phosphate isomerase: UA74_10420.
2) D-glycero-beta-D-manno-Heptose 7-phosphate => D-glycero-beta-D-manno-Heptose 1,7-bisphosphate. ATP + D-glycero-beta-D-manno-Heptose 7-phosphate <=> ADP + D-glycero-beta-D-manno-Heptose 1,7-bisphosphate (R05646, EC 2.7.1.167). Catalysed by D-beta-D-heptose 7-phosphate kinase / D-beta-D-heptose 1-phosphate adenosyltransferase: UA74_10425.
3) D-glycero-beta-D-manno-Heptose 1,7-bisphosphate => D-glycero-beta-D-manno-Heptose 1-phosphate. D-glycero-beta-D-manno-Heptose 1,7-bisphosphate + H2O <=> D-glycero-beta-D-manno-Heptose 1-phosphate + Orthophosphate (R05647, EC 3.1.3.82). Catalysed by D-glycero-D-manno-heptose 1,7-bisphosphate phosphatase: UA74_11720.
4) D-glycero-beta-D-manno-Heptose 1-phosphate => ADP-D-glycero-beta-D-manno-heptose. ATP + D-glycero-beta-D-manno-Heptose 1-phosphate <=> Diphosphate + ADP-D-glycero-beta-D-manno-heptose (R05644, EC 2.7.7.70). Catalysed by D-beta-D-heptose 7-phosphate kinase / D-beta-D-heptose 1-phosphate adenosyltransferase: UA74_10425.
5) ADP-D-glycero-beta-D-manno-heptose => ADP-L-glycero-beta-D-manno-heptose. Reaction R05176. No gene is listed for this step.

## GDP-DDmanHep biosynthesis, sedoheptulose-7P => GDP-DDmanHep (module M01028, partly present)
1) Sedoheptulose 7-phosphate <=> D-glycero-alpha-D-manno-Heptose 7-phosphate (R09769, EC 5.3.1.28). Catalysed by D-sedoheptulose 7-phosphate isomerase: UA74_10420.
2) D-glycero-alpha-D-manno-Heptose 7-phosphate => D-glycero-alpha-D-manno-Heptose 1,7-bisphosphate. Reaction R09770. No gene is listed for this step.
3) D-glycero-alpha-D-manno-Heptose 1,7-bisphosphate => D-glycero-alpha-D-manno-Heptose 1-phosphate. D-glycero-alpha-D-manno-Heptose 1,7-bisphosphate + H2O <=> D-glycero-alpha-D-manno-Heptose 1-phosphate + Orthophosphate (R09771, EC 3.1.3.83). Catalysed by D-glycero-D-manno-heptose 1,7-bisphosphate phosphatase: UA74_11720.
4) D-glycero-alpha-D-manno-Heptose 1-phosphate => GDP-D-glycero-alpha-D-manno-heptose. Reaction R09772. No gene is listed for this step.

## Further reactions
  UDP-glucose => UDP-glucuronate. UDP-glucose + H2O + 2 NAD+ <=> UDP-glucuronate + 2 NADH + 2 H+ (R00286, EC 1.1.1.22). Catalysed by UDPglucose 6-dehydrogenase: UA74_10440.
  D-Glucose 1-phosphate <=> CDP-glucose. CTP + D-Glucose 1-phosphate <=> Diphosphate + CDP-glucose (R00956, EC 2.7.7.33). Catalysed by glucose-1-phosphate cytidylyltransferase: UA74_28830.
  UDP-N-acetyl-alpha-D-glucosamine <=> UDP-N-acetyl-D-mannosamine (R00420, EC 5.1.3.14). Catalysed by UDP-N-acetylglucosamine 2-epimerase (non-hydrolysing): UA74_02105.
  D-Glucose 1-phosphate <=> UDP-glucose. UTP + D-Glucose 1-phosphate <=> Diphosphate + UDP-glucose (R00289, EC 2.7.7.9). Catalysed by UTP--glucose-1-phosphate uridylyltransferase: UA74_02115, UA74_03275.
  N-Acetyl-alpha-D-glucosamine 1-phosphate => UDP-N-acetyl-alpha-D-glucosamine. UTP + N-Acetyl-alpha-D-glucosamine 1-phosphate <=> Diphosphate + UDP-N-acetyl-alpha-D-glucosamine (R00416, EC 2.7.7.23). Catalysed by bifunctional UDP-N-acetylglucosamine pyrophosphorylase / glucosamine-1-phosphate N-acetyltransferase: UA74_03635.

## Modules complete in this genome
  dTDP-L-Rha biosynthesis, Glc-1P => dTDP-L-Rha (M00793)
